A KEGG organism pathway
Organism: Urbifossiella limnaea (Prokaryotes > Bacteria > Planctomycetota > Urbifossiella)
The steps and any description are KEGG's general ones. This genome's genes are matched to them by orthology.

[Reactions]
Oxaloacetate + Propanoyl-CoA <=> 2-Methylcitrate. 2-Methylcitrate + CoA <=> Propanoyl-CoA + Oxaloacetate + H2O (R00931, EC 2.3.3.5). Catalysed by 2-methylcitrate synthase: gltA (ETAA1_22990).
2-Methylcitrate => (Z)-But-2-ene-1,2,3-tricarboxylate. 2-Methylcitrate <=> (Z)-But-2-ene-1,2,3-tricarboxylate + H2O (R04424, EC 4.2.1.79). Catalysed by 2-methylcitrate dehydratase: prpD (ETAA1_31030).
(Z)-But-2-ene-1,2,3-tricarboxylate <=> (2S,3R)-3-Hydroxybutane-1,2,3-tricarboxylate. (2S,3R)-3-Hydroxybutane-1,2,3-tricarboxylate <=> (Z)-But-2-ene-1,2,3-tricarboxylate + H2O (R04425, EC 4.2.1.99). Catalysed by aconitate hydratase A / 2-methylisocitrate dehydratase: acnA (ETAA1_12290).
(2S,3R)-3-Hydroxybutane-1,2,3-tricarboxylate <=> Succinate. (2S,3R)-3-Hydroxybutane-1,2,3-tricarboxylate <=> Pyruvate + Succinate (R00409, EC 4.1.3.30). Catalysed by methylisocitrate lyase: prpB (ETAA1_16390).
Propanoyl-CoA <=> Propionyladenylate. Propionyladenylate + CoA <=> AMP + Propanoyl-CoA (R00926, EC 6.2.1.1). Catalysed by acetyl-CoA synthetase: acsA (ETAA1_63230).
Propionyladenylate <=> Propanoate. ATP + Propanoate <=> Diphosphate + Propionyladenylate (R01354, EC 6.2.1.1). Catalysed by acetyl-CoA synthetase: acsA.
Propanoyl-CoA => 2-Oxobutanoate. 2 Oxidized ferredoxin + 2-Oxobutanoate + CoA <=> 2 Reduced ferredoxin + Propanoyl-CoA + CO2 + 2 H+ (R01199, EC 1.2.7.1). Catalysed by pyruvate ferredoxin oxidoreductase beta subunit: porB (ETAA1_03370).
Thiamin diphosphate + 2-Oxobutanoate => 2-(alpha-Hydroxypropyl)thiamine diphosphate. 2-Oxobutanoate + Thiamin diphosphate <=> 2-(alpha-Hydroxypropyl)thiamine diphosphate + CO2 (R10996, EC 1.2.4.4). Catalysed by 2-oxoisovalerate dehydrogenase E1 component subunit alpha: bfmBAA (ETAA1_52530); 2-oxoisovalerate dehydrogenase E1 component subunit beta: bfmBAB (ETAA1_20720); 2-oxoisovalerate dehydrogenase E1 component: acoA_1 (ETAA1_05100).
2-(alpha-Hydroxypropyl)thiamine diphosphate + Enzyme N6-(lipoyl)lysine <=> Enzyme N6-(S-propyldihydrolipoyl)lysine + Thiamin diphosphate (R10997, EC 1.2.4.4). Catalysed by 2-oxoisovalerate dehydrogenase E1 component subunit alpha: bfmBAA; 2-oxoisovalerate dehydrogenase E1 component subunit beta: bfmBAB; 2-oxoisovalerate dehydrogenase E1 component: acoA_1.
Enzyme N6-(S-propyldihydrolipoyl)lysine => Enzyme N6-(dihydrolipoyl)lysine + Propanoyl-CoA. Propanoyl-CoA + Enzyme N6-(dihydrolipoyl)lysine <=> CoA + Enzyme N6-(S-propyldihydrolipoyl)lysine (R10998, EC 2.3.1.168). Catalysed by 2-oxoisovalerate dehydrogenase E2 component (dihydrolipoyl transacylase): pdhC (ETAA1_42850).
Enzyme N6-(dihydrolipoyl)lysine => Enzyme N6-(lipoyl)lysine. Enzyme N6-(dihydrolipoyl)lysine + NAD+ <=> Enzyme N6-(lipoyl)lysine + NADH + H+ (R07618, EC 1.8.1.4). Catalysed by dihydrolipoyl dehydrogenase: lpdA (ETAA1_10220), lpd (ETAA1_49820).
Propanoate <=> Propanoyl phosphate. ATP + Propanoate <=> ADP + Propanoyl phosphate (R01353, EC 2.7.2.1). Catalysed by acetate kinase: ackA (ETAA1_39690).
beta-Alanine <=> 3-Oxopropanoate. beta-Alanine + 2-Oxoglutarate <=> 3-Oxopropanoate + L-Glutamate (R00908, EC 2.6.1.19). Catalysed by 4-aminobutyrate aminotransferase: davT_1 (ETAA1_24940); 4-aminobutyrate aminotransferase / (S)-3-amino-2-methylpropionate transaminase / 5-aminovalerate transaminase: davT_2 (ETAA1_30920).
Acetyl-CoA => Malonyl-CoA. ATP + Acetyl-CoA + HCO3- <=> ADP + Orthophosphate + Malonyl-CoA (R00742, EC 6.4.1.2). Catalysed by acetyl-CoA carboxylase, biotin carboxylase subunit: accC (ETAA1_06560); acetyl-CoA carboxylase carboxyl transferase subunit alpha: accA (ETAA1_30950); acetyl-CoA carboxylase carboxyl transferase subunit beta: accD (ETAA1_34080); acetyl-CoA carboxylase biotin carboxyl carrier protein: accB (ETAA1_06570).
Succinate <=> Succinyl-CoA. ATP + Succinate + CoA <=> ADP + Orthophosphate + Succinyl-CoA (R00405, EC 6.2.1.5). Catalysed by succinyl-CoA synthetase alpha subunit: sucD (ETAA1_50200); succinyl-CoA synthetase beta subunit: sucC (ETAA1_01980).
2-Hydroxybutanoic acid <=> 2-Oxobutanoate. 2-Hydroxybutanoic acid + NAD+ <=> 2-Oxobutanoate + NADH + H+ (R01000, EC 1.1.1.27). Catalysed by L-lactate dehydrogenase: ldh (ETAA1_39720).

[Compounds on the reference map, across all species]
Acetyl-CoA; Oxaloacetate; Succinate; Thiamin diphosphate; Malonyl-CoA; Succinyl-CoA; beta-Alanine; Propanoyl-CoA; 2-Oxobutanoate; Glycerone phosphate; Propanoate; (S)-Lactate; 3-Oxopropanoate; (S)-Lactaldehyde; Propanal; Acrylic acid; Methylglyoxal; Propane-1,2-diol; (S)-Methylmalonyl-CoA; Propynoate; Lactoyl-CoA; Propenoyl-CoA; 3-Hydroxypropanoate; (R)-Methylmalonyl-CoA; Methylmalonate; 2-Methylcitrate; beta-Alanyl-CoA; Propanoyl phosphate; (Z)-But-2-ene-1,2,3-tricarboxylate; (2S,3R)-3-Hydroxybutane-1,2,3-tricarboxylate; Hydroxyacetone; 3-Hydroxypropionyl-CoA; Propane-1-ol; Propionyladenylate; 2-Hydroxybutanoic acid; 3-Oxopropionyl-CoA; (S)-Methylmalonate semialdehyde; Enzyme N6-(lipoyl)lysine; Enzyme N6-(dihydrolipoyl)lysine; 2-(alpha-Hydroxypropyl)thiamine diphosphate; Enzyme N6-(S-propyldihydrolipoyl)lysine; 2-Methyl-trans-aconitate

Name of this pathway: Propanoate metabolism - Urbifossiella limnaea
KEGG pathway uli00640
Class: Metabolism > Carbohydrate metabolism

[Modules complete in this genome]
Methylcitrate cycle (M00982)

[Related pathways]
Glycolysis / Gluconeogenesis; Citrate cycle (TCA cycle); Glycine, serine and threonine metabolism; Cysteine and methionine metabolism; Valine, leucine and isoleucine degradation; beta-Alanine metabolism; Pyruvate metabolism; C5-Branched dibasic acid metabolism; Pantothenate and CoA biosynthesis
